Tetrahydrofolate biosynthesis in Secundilactobacillus malefermentans

Class: Cofactor biosynthesis. Proteins placed by automatic annotation (unreviewed entries).

Sub-pathway: 5,6,7,8-tetrahydrofolate from 7,8-dihydrofolate
Step 1 of 1: dihydrofolate reductase (EC 1.5.1.3). Genes: C5L31_002032 (A0A4V3A430)
  (6S)-5,6,7,8-tetrahydrofolate + NADP(+) = 7,8-dihydrofolate + NADPH + H(+) [RHEA:15009]
